Organism: Enterobacter genomosp. O. Proteins placed by automatic annotation (unreviewed entries).

Member: ADP-glyceromanno-heptose 6-epimerase (EC 5.1.3.20). Genes: rfaD (AWI28_23130, A0A0X4EGT1)
  ADP-D-glycero-beta-D-manno-heptose = ADP-L-glycero-beta-D-manno-heptose [RHEA:17577]
Member: D-glycero-beta-D-manno-heptose 1-phosphate adenylyltransferase (EC 2.7.7.70); D-glycero-beta-D-manno-heptose-7-phosphate kinase (EC 2.7.1.167). Genes: hldE (AWI28_11680, A0A0X4EUR5)
  D-glycero-beta-D-manno-heptose 1-phosphate + ATP + H(+) = ADP-D-glycero-beta-D-manno-heptose + diphosphate [RHEA:27465]
  D-glycero-beta-D-manno-heptose 7-phosphate + ATP = D-glycero-beta-D-manno-heptose 1,7-bisphosphate + ADP + H(+) [RHEA:27473]
Member: D-sedoheptulose-7-phosphate isomerase (EC 5.3.1.28). Genes: gmhA (AWI28_10805, A0A0X4EV82)
  2 D-sedoheptulose 7-phosphate = D-glycero-alpha-D-manno-heptose 7-phosphate + D-glycero-beta-D-manno-heptose 7-phosphate [RHEA:27489]

Pathway: LPS core biosynthesis (bacterial outer membrane biogenesis) in Enterobacter genomosp. O.
